CASP12: predicted functional interactions
Reactome functional interaction network. Organism: Homo sapiens.

CASP12 has a predicted functional interaction (classifier score) with XIAP (0.91).